Organism: Chitinophaga cymbidii. Proteins placed by automatic annotation (unreviewed entries).

Sub-pathway: L-glutamate 5-semialdehyde from L-glutamate
Step 2 of 2: glutamate-5-semialdehyde dehydrogenase (EC 1.2.1.41). Genes: proA (CCY01nite_33840, A0A512RN48)
  L-glutamate 5-semialdehyde + phosphate + NADP(+) = L-glutamyl 5-phosphate + NADPH + H(+) [RHEA:19541]

Sub-pathway: L-proline from L-glutamate 5-semialdehyde
Step 1 of 1: pyrroline-5-carboxylate reductase (EC 1.5.1.2). Genes: proC (CCY01nite_13180, A0A512RH89)
  L-proline + NADP(+) = (S)-1-pyrroline-5-carboxylate + NADPH + 2 H(+) [RHEA:14109]
  L-proline + NAD(+) = (S)-1-pyrroline-5-carboxylate + NADH + 2 H(+) [RHEA:14105]

Not placed at a step:
Other members. Genes: rocD (CCY01nite_49640, A0A512RSP5)

Pathway: L-proline biosynthesis (amino-acid biosynthesis) in Chitinophaga cymbidii.
